Protein translocation > peroxisome > importomer translocation system > receptor monoubiquitination system > membrane anchor component Pex22
Chenopodium quinoa, MapMan bin assignment (PLAZA 5.0)

Identifier: 23.4.1.3.3
Parent bin: Protein translocation > peroxisome > importomer translocation system > receptor monoubiquitination system

Genes assigned to this bin (2):
- LOC110740299 (peroxisome biogenesis protein 22-like)
- AUR62025059
